Organism: Triticum aestivum
Source: MapMan bin assignment (PLAZA 5.0)

Genes assigned to this bin (3):
- LOC123070772 (fe-S cluster assembly factor HCF101, chloroplastic)
- LOC123062048 (fe-S cluster assembly factor HCF101, chloroplastic)
- LOC123079159 (fe-S cluster assembly factor HCF101, chloroplastic)

MapMan bin: Photosynthesis > photophosphorylation > photosystem I > assembly and maintenance > assembly factor (HCF101)
Identifier: 1.1.4.3.1
Parent bin: Photosynthesis > photophosphorylation > photosystem I > assembly and maintenance
